Methylglyoxal degradation in Caenimonas koreensis DSM 17982

Class: Secondary metabolite metabolism. Proteins placed by automatic annotation (unreviewed entries).

Sub-pathway: (R)-lactate from methylglyoxal
Step 1 of 2: lactoylglutathione lyase (EC 4.4.1.5). Genes: gloA (GHT07_04340, A0A844AZL1)
  (R)-S-lactoylglutathione = methylglyoxal + glutathione [RHEA:19069]
Step 2 of 2: hydroxyacylglutathione hydrolase (EC 3.1.2.6). Genes: gloB (GHT07_03630, A0A844AZT4)
  an S-(2-hydroxyacyl)glutathione + H2O = a 2-hydroxy carboxylate + glutathione + H(+) [RHEA:21864]
